CTP biosynthesis via salvage pathway in Mitosporidium daphniae

Class: Pyrimidine metabolism. Proteins placed by automatic annotation (unreviewed entries).

Sub-pathway: CTP from cytidine
Step 1 of 3: uridine/cytidine kinase (EC 2.7.1.48). Genes: DI09_27p100 (A0A098VVL3)
  uridine + ATP = UMP + ADP + H(+) [RHEA:16825]
  cytidine + ATP = CMP + ADP + H(+) [RHEA:24674]
